Urea degradation in Synchytrium endobioticum

Class: Nitrogen metabolism. Proteins placed by automatic annotation (unreviewed entries).

Sub-pathway: CO(2) and NH(3) from urea (urease route)
Step 1 of 1: urease (EC 3.5.1.5). Genes: SeMB42_g07692 (A0A507C2W9)
  urea + 2 H2O + H(+) = hydrogencarbonate + 2 NH4(+) [RHEA:20557]
